One subsystem of AGORA2 Bacteroides finegoldii ERR1022319, a genome-scale metabolic model of Bacteroides finegoldii ERR1022319, version 2.01: 12 reactions and 11 genes.

- D-ribulose 5-phosphate(2-) → 3,4-dihydroxy-2-butanone 4-phosphate + Formate + H+ in the cytosol. 3,4-Dihydroxy-2-butanone-4-phosphate synthase (EC 4.1.99.12), encoded by ERR1022319.contigs.RAST.CDS.2395 and ERR1022319.contigs.RAST.CDS.2395. MetaNetX MNXR26412.
- 4-(1-D-Ribitylamino)-5-aminouracil + 3,4-dihydroxy-2-butanone 4-phosphate → 6,7-Dimethyl-8-(1-D-ribityl)lumazine + 2 H2O + phosphate in the cytosol. riboflavin synthase (EC 2.5.1.9), encoded by ERR1022319.contigs.RAST.CDS.4082. MetaNetX MNXR82301.
- 2 6,7-Dimethyl-8-(1-D-ribityl)lumazine → 4-(1-D-Ribitylamino)-5-aminouracil + Riboflavin in the cytosol. riboflavin synthase (EC 2.5.1.9), encoded by ERR1022319.contigs.RAST.CDS.2015. MetaNetX MNXR84099.
- ATP + Riboflavin → ADP + FMN + H+ in the cytosol. Riboflavin Kinase (EC 2.7.1.26), encoded by ERR1022319.contigs.RAST.CDS.745 and ERR1022319.contigs.RAST.CDS.745. KEGG R00549; MetaNetX MNXR103429.
- ATP + FMN + H+ → FAD + Diphosphate in the cytosol. FMN Adenylyltransferase (EC 2.7.7.2), encoded by ERR1022319.contigs.RAST.CDS.745 and ERR1022319.contigs.RAST.CDS.745. Rhea 17240; KEGG R00161; MetaNetX MNXR95501.
- 4 Fe2+ + 4 H+ + O2 → 4 Fe3+ + 2 H2O in the cytosol. Ferroxidase (EC 1.16.3.1), encoded by ERR1022319.contigs.RAST.CDS.3670. MetaNetX MNXR2250.
- GTP + 3 H2O → 2,5-Diamino-6-hydroxy-4-(5-phosphoribosylamino)-pyrimidine + Formate + 2 H+ + Diphosphate in the cytosol. GTP cyclohydrolase II (EC 3.5.4.25), encoded by ERR1022319.contigs.RAST.CDS.2395. MetaNetX MNXR2835.
- 2,5-Diamino-6-hydroxy-4-(5-phosphoribosylamino)-pyrimidine + H2O + H+ → 5-Amino-6-(5-phosphoribosylamino)uracil + Ammonium in the cytosol. diaminohydroxyphosphoribosylaminopyrimidine deaminase (EC 3.5.4.26), encoded by ERR1022319.contigs.RAST.CDS.1784 and ERR1022319.contigs.RAST.CDS.1784. MetaNetX MNXR82287.
- 5-Amino-6-(5-phosphoribosylamino)uracil + H+ + NADPH → 5-Amino-6-(5-phosphoribitylamino)uracil + NADP+ in the cytosol. 5-amino-6-(5-phosphoribosylamino)uracil reductase (EC 1.1.1.193), encoded by ERR1022319.contigs.RAST.CDS.1784. MetaNetX MNXR745.
- 5-Amino-6-(5-phosphoribitylamino)uracil + H2O → 4-(1-D-Ribitylamino)-5-aminouracil + phosphate in the cytosol. pyrimidine phosphatase (EC 3.1.3.-), no gene assigned. MetaNetX MNXR4352.
- ATP + GTP → AMP + Guanosine 3-diphosphate 5-triphosphate + H+ in the cytosol. GTP diphosphokinase (EC 2.7.6.5), encoded by ERR1022319.contigs.RAST.CDS.1402 or ERR1022319.contigs.RAST.CDS.3910. MetaNetX MNXR69192.
- H2O + NMN → phosphate + N-Ribosylnicotinamide in the cytosol. 5-Nucleotidase (dTMP) (EC 3.1.3.35, 3.1.3.5, 3.1.3.89), encoded by ERR1022319.contigs.RAST.CDS.3098 or ERR1022319.contigs.RAST.CDS.701 or ERR1022319.contigs.RAST.CDS.700. MetaNetX MNXR15016.

Genes: ERR1022319.contigs.RAST.CDS.1784, ERR1022319.contigs.RAST.CDS.2395, ERR1022319.contigs.RAST.CDS.3670, ERR1022319.contigs.RAST.CDS.745, ERR1022319.contigs.RAST.CDS.1402, ERR1022319.contigs.RAST.CDS.3910, ERR1022319.contigs.RAST.CDS.3098, ERR1022319.contigs.RAST.CDS.701, ERR1022319.contigs.RAST.CDS.700, ERR1022319.contigs.RAST.CDS.4082, ERR1022319.contigs.RAST.CDS.2015

Subsystem: Vitamin B2 metabolism